Organism: Pikeienuella piscinae RR4-56, genome GCF_011044155.1 (Alphaproteobacteria); 34 of 67 orthologous groups of one pathway present.

- DusA, tRNA-dihydrouridine synthase (COG0042; EC 1.3.1.91): G5B40_RS02855 (WP_165103183.1, 334 aa), G5B40_RS06575 (WP_165103343.1, 328 aa)
  (1) 5,6-dihydrouridine(20) in tRNA + NADP(+) = uridine(20) in tRNA + NADPH + H(+). (2) 5,6-dihydrouridine(20) in tRNA + NAD(+) = uridine(20) in tRNA + NADH + H(+)
- MiaA, tRNA A37 N6-isopentenylltransferase MiaA (COG0324; EC 2.5.1.75): G5B40_RS07115 (WP_165096835.1, 287 aa)
  adenosine(37) in tRNA + dimethylallyl diphosphate = N(6)-dimethylallyladenosine(37) in tRNA + diphosphate
- MiaB, tRNA A37 methylthiotransferase MiaB (COG0621; EC 2.8.4.3): G5B40_RS02275 (WP_165094493.1, 430 aa), G5B40_RS12095 (WP_165098961.1, 445 aa), G5B40_RS13605 (WP_165099609.1, 460 aa)
  N(6)-dimethylallyladenosine(37) in tRNA + (sulfur carrier)-SH + AH2 + 2 S-adenosyl-L-methionine = 2-methylsulfanyl-N(6)-dimethylallyladenosine(37) in tRNA + (sulfur carrier)-H + 5'-deoxyadenosine + L-methionine + A + S-adenosyl-L-homocysteine + 2 H(+)
- TsaB, tRNA A37 threonylcarbamoyladenosine modification protein TsaB (COG1214): G5B40_RS11270 (WP_246209476.1, 194 aa)
- TsaC, tRNA A37 threonylcarbamoyladenosine synthetase subunit TsaC/SUA5/YrdC (COG0009; EC 2.7.7.87): G5B40_RS19820 (WP_165102520.1, 321 aa)
  L-threonine + hydrogencarbonate + ATP = L-threonylcarbamoyladenylate + diphosphate + H2O
- TsaD, tRNA A37 threonylcarbamoyltransferase TsaD (COG0533; EC 2.3.1.234): G5B40_RS06160 (WP_165096363.1, 371 aa)
  L-threonylcarbamoyladenylate + adenosine(37) in tRNA = N(6)-L-threonylcarbamoyladenosine(37) in tRNA + AMP + H(+)
- TsaE, tRNA A37 threonylcarbamoyladenosine biosynthesis protein TsaE (COG0802): G5B40_RS17765 (WP_165101476.1, 170 aa)
- TrmB, tRNA G46 N7-methylase TrmB (COG0220; EC 2.1.1.33): G5B40_RS18420 (WP_165101786.1, 240 aa)
  guanosine(46) in tRNA + S-adenosyl-L-methionine = N(7)-methylguanosine(46) in tRNA + S-adenosyl-L-homocysteine
- TrmD, tRNA G37 N-methylase TrmD (COG0336; EC 2.1.1.228): G5B40_RS08170 (WP_165097340.1, 295 aa)
  guanosine(37) in tRNA + S-adenosyl-L-methionine = N(1)-methylguanosine(37) in tRNA + S-adenosyl-L-homocysteine + H(+)
- MnmA, tRNA U34 2-thiouridine synthase MnmA/TrmU, contains the PP-loop ATPase domain (COG0482; EC 2.8.1.13): G5B40_RS04775 (WP_179961599.1, 380 aa)
  S-sulfanyl-L-cysteinyl-[protein] + uridine(34) in tRNA + AH2 + ATP = 2-thiouridine(34) in tRNA + L-cysteinyl-[protein] + A + AMP + diphosphate + H(+)
- MnmE, tRNA U34 5-carboxymethylaminomethyl modifying GTPase MnmE/TrmE (COG0486): G5B40_RS12960 (WP_165099330.1, 436 aa)
- MnmG, tRNA U34 5-carboxymethylaminomethyl modifying enzyme MnmG/GidA (COG0445): G5B40_RS12955 (WP_165099328.1, 630 aa)
- PcnB, tRNA nucleotidyltransferase/poly(A) polymerase (COG0617; EC 2.7.7.72): G5B40_RS11315 (WP_179961569.1, 369 aa)
  a tRNA precursor + 2 CTP + ATP = a tRNA with a 3' CCA end + 3 diphosphate
- QueA, S-adenosylmethionine:tRNA-ribosyltransferase-isomerase (queuine synthetase) (COG0809; EC 2.4.99.17): G5B40_RS02950 (WP_165094777.1, 354 aa)
  7-aminomethyl-7-carbaguanosine(34) in tRNA + S-adenosyl-L-methionine = epoxyqueuosine(34) in tRNA + adenine + L-methionine + 2 H(+)
- QueD, 6-pyruvoyl-tetrahydropterin synthase (COG0720; EC 4.1.2.50): G5B40_RS06490 (WP_246209728.1, 120 aa)
  7,8-dihydroneopterin 3'-triphosphate + H2O = 6-carboxy-5,6,7,8-tetrahydropterin + triphosphate + acetaldehyde + 2 H(+)
- QueG, Epoxyqueuosine reductase QueG (queuosine biosynthesis) (COG1600; EC 1.17.99.6): G5B40_RS08795 (WP_165097615.1, 369 aa), G5B40_RS12710 (WP_165099223.1, 1067 aa)
  epoxyqueuosine(34) in tRNA + AH2 = queuosine(34) in tRNA + A + H2O
- SpoU, tRNA G18 (ribose-2'-O)-methylase SpoU (COG0566; EC 2.1.1.34): G5B40_RS17640 (WP_165101412.1, 264 aa)
  guanosine(18) in tRNA + S-adenosyl-L-methionine = 2'-O-methylguanosine(18) in tRNA + S-adenosyl-L-homocysteine + H(+)
- TadA, tRNA(Arg) A34 adenosine deaminase TadA (COG0590; EC 3.5.4.33): G5B40_RS00725 (WP_165093789.1, 172 aa), G5B40_RS07630 (WP_165097098.1, 163 aa)
  adenosine(34) in tRNA + H2O + H(+) = inosine(34) in tRNA + NH4(+)
- RluF, tRNA(Tyr)-35 pseudouridylate synthase RluF (COG1187): G5B40_RS00735 (WP_165093794.1, 325 aa)
- Tgt, Queuine/archaeosine tRNA-ribosyltransferase (COG0343; EC 2.4.2.29): G5B40_RS03430 (WP_165095016.1, 376 aa)
  7-aminomethyl-7-carbaguanine + guanosine(34) in tRNA = 7-aminomethyl-7-carbaguanosine(34) in tRNA + guanine
- TilS, tRNA(Ile)-lysidine synthase TilS/MesJ or tRNA-C32 2-thiocytidine synthase TtcA (COG0037; EC 6.3.4.19;EC 2.8.1.-): G5B40_RS00790 (WP_165093820.1, 272 aa), G5B40_RS07440 (WP_165096998.1, 444 aa)
  cytidine(34) in tRNA(Ile2) + L-lysine + ATP = lysidine(34) in tRNA(Ile2) + AMP + diphosphate + H(+)
- Trm4, tRNA-C34 or C48 C5-methylase Trm4/Trm9 (COG0144; EC:2.1.1.229;EC 2.1.1.-): G5B40_RS05405 (WP_165095999.1, 393 aa), G5B40_RS17510 (WP_246209602.1, 422 aa)
  5-(carboxymethyl)uridine(34) in tRNA + S-adenosyl-L-methionine = 5-(2-methoxy-2-oxoethyl)uridine(34) in tRNA + S-adenosyl-L-homocysteine
- Trm5, tRNA-G37 N-methylase Trm5 (COG2520; EC 2.1.1.228): G5B40_RS06915 (WP_165096732.1, 239 aa)
  guanosine(37) in tRNA + S-adenosyl-L-methionine = N(1)-methylguanosine(37) in tRNA + S-adenosyl-L-homocysteine + H(+)
- Trm7, tRNA-C32/G34 (ribose-2'-O)-methylase Trm7 (COG0293; EC 2.1.1.205): G5B40_RS00885 (WP_165093865.1, 241 aa)
  cytidine(32)/guanosine(34) in tRNA + 2 S-adenosyl-L-methionine = 2'-O-methylcytidine(32)/2'-O-methylguanosine(34) in tRNA + 2 S-adenosyl-L-homocysteine + 2 H(+)
- TrmA, tRNA/tmRNA/rRNA uracil-C5-methylase, TrmA/RlmC/RlmD family (COG2265; EC 2.1.1.35;EC 2.1.1.189;EC 2.1.1.190): G5B40_RS17945 (WP_165101566.1, 405 aa)
  uridine(54) in tRNA + S-adenosyl-L-methionine = 5-methyluridine(54) in tRNA + S-adenosyl-L-homocysteine + H(+); uridine(747) in 23S rRNA + S-adenosyl-L-methionine = 5-methyluridine(747) in 23S rRNA + S-adenosyl-L-homocysteine + H(+); uridine(1939) in 23S rRNA + S-adenosyl-L-methionine = 5-methyluridine(1939) in 23S rRNA + S-adenosyl-L-homocysteine + H(+)
- TrmFO, Folate-dependent tRNA-U54 methylase TrmFO/GidA (COG1206; EC 2.1.1.74): G5B40_RS00410 (WP_165093659.1, 447 aa)
  (1) uridine(54) in tRNA + (6R)-5,10-methylene-5,6,7,8-tetrahydrofolate + NADH + H(+) = 5-methyluridine(54) in tRNA + (6S)-5,6,7,8-tetrahydrofolate + NAD(+). (2) uridine(54) in tRNA + (6R)-5,10-methylene-5,6,7,8-tetrahydrofolate + NADPH + H(+) = 5-methyluridine(54) in tRNA + (6S)-5,6,7,8-tetrahydrofolate + NADP(+)
- TrmJ, tRNA-C32,U32 (ribose-2'-O)-methylase TrmJ or a related methyltransferase (COG0565; EC 2.1.1.200): G5B40_RS00065 (WP_165093546.1, 254 aa)
  (1) cytidine(32) in tRNA + S-adenosyl-L-methionine = 2'-O-methylcytidine(32) in tRNA + S-adenosyl-L-homocysteine + H(+). (2) uridine(32) in tRNA + S-adenosyl-L-methionine = 2'-O-methyluridine(32) in tRNA + S-adenosyl-L-homocysteine + H(+)
- Dcm, tRNA-C38 C5-methylase DNMT2/TRDMT1 (COG0270; EC 2.1.1.204): G5B40_RS02070 (WP_165094417.1, 376 aa)
  cytidine(38) in tRNA + S-adenosyl-L-methionine = 5-methylcytidine(38) in tRNA + S-adenosyl-L-homocysteine + H(+)
- CmoM, tRNA-U34 5-carboxymethoxyuridine methylase CmoM (COG2227; EC:2.1.1.-): G5B40_RS01005 (WP_165093927.1, 203 aa), G5B40_RS12340 (WP_165099070.1, 364 aa), G5B40_RS12345 (WP_246209492.1, 395 aa), G5B40_RS18875 (WP_165102052.1, 248 aa), G5B40_RS21010 (WP_211907324.1, 773 aa)
- TapT, tRNA-U47 aminocarboxypropyltransferase TapT (COG1187; EC:2.5.1.25): G5B40_RS00735 (WP_165093794.1, 325 aa)
  a uridine in tRNA + S-adenosyl-L-methionine = a 3-[(3S)-3-amino-3-carboxypropyl]uridine in tRNA + S-methyl-5'-thioadenosine + H(+)
- TrmN6, tRNA1(Val) A37 N6-methylase TrmN6 (COG4123; EC 2.1.1.223): G5B40_RS18045 (WP_165101619.1, 245 aa)
  adenosine(37) in tRNA1(Val) + S-adenosyl-L-methionine = N(6)-methyladenosine(37) in tRNA1(Val) + S-adenosyl-L-homocysteine + H(+)
- TrmR, tRNA 5-hydroxyU34 O-methylase TrmR/YrrM (COG4122; EC 2.1.1.-): G5B40_RS00060 (WP_211907380.1, 275 aa)
- TruA, tRNA-U38,U39,U40 pseudouridine synthase TruA (COG0101; EC 5.4.99.12): G5B40_RS13405 (WP_165099520.1, 255 aa)
  uridine(38/39/40) in tRNA = pseudouridine(38/39/40) in tRNA
- TruB, tRNA-U55 pseudouridine synthase TruB (COG0130; EC 5.4.99.25): G5B40_RS16055 (WP_165100585.1, 299 aa)
  uridine(55) in tRNA = pseudouridine(55) in tRNA
Not found in this genome: MiaE (COG4445), TcdA (COG1179), Bud32 (COG3642), Pcc1 (COG2892), Trm11 (COG1041), MnmC (COG4121), QueC (COG0603), QueE (COG0602), QueFC (COG0780), CCA1 (COG1746), Cgi121 (COG1617), Gcd14 (COG2519), Pus10 (COG1258), SEN2 (COG1676), SelU (COG2603), Tan1 (COG1818), Thg1 (COG4021), TiaS (COG1571), TmcA (COG1444), TmcAL (COG1323), Trl1 (COG5324), CmoB (COG0500), TrmK (COG2384), TrmL (COG0219), TrmO (COG1720), TrmY (COG1901), Trm1 (COG1867), Trm10 (COG2419), Trm14 (COG0116), TruD (COG0585), Tyw1 (COG0731), Tyw3 (COG1590),  (COG2117)

Pathway or system: tRNA modification.
